One subsystem of EMBL GEMs Amphibacillus marinus CGMCC 1 10434, a genome-scale metabolic model of Amphibacillus marinus CGMCC 1 10434: 7 reactions and 2 genes.
The model file names no subsystems; reactions are grouped by the subsystem or pathway that their identifiers have in BiGG, VMH, KEGG or MetaCyc, so a group may be only a fragment of its pathway.

1. 3-methylbutanoic acid transport via diffusion (extracellular to periplasm)
   3-Methylbutanoic acid [extracellular space] <=> 3-Methylbutanoic acid [periplasm]
   Genes: WP_091499996.1

2. Butanol transport via diffusion (extracellular to periplasm)
   Butanol [extracellular space] <=> Butanol [periplasm]
   Genes: WP_091499996.1

3. Guanine transport via diffusion (extracellular to periplasm)
   Guanine [extracellular space] <=> Guanine [periplasm]
   Genes: WP_091499996.1

4. 4-hydroxyphenylacetate transport via diffusion (extracellular to periplasm)
   4-Hydroxyphenylacetate [extracellular space] <=> 4-Hydroxyphenylacetate [periplasm]
   Genes: WP_091495583.1

5. Oxalate:Formate antiporter (extracellular to periplasm)
   Oxalate [extracellular space] <=> Oxalate [periplasm]
   Genes: WP_091499996.1

6. Protoheme transport irreversible out via diffusion (periplasm to extracellular)
   Protoheme [periplasm] => Protoheme [extracellular space]

7. Toluene  outer membrane porin transport
   Toluene [extracellular space] <=> Toluene [periplasm]
   Genes: WP_091499996.1

Genes: WP_091499996.1, WP_091495583.1

Subsystem: Transport, Outer Membrane